Glycosylphosphatidylinositol-anchor biosynthesis in Pseudomonas kribbensis

Class: Glycolipid biosynthesis. Proteins placed by automatic annotation (unreviewed entries).

Other members. Genes: DLD99_02680 (A0A345RJF1)
